Pathway: Ascorbate and aldarate metabolism - Methylocaldum marinum
KEGG pathway mmai00053
Organism: Methylocaldum marinum (Prokaryotes > Bacteria > other Gammaproteobacteria > Methylocaldum)
The steps and any description are KEGG's general ones. This genome's genes are matched to them by orthology.
Class: Metabolism > Carbohydrate metabolism

UDP-GlcA/GalA biosynthesis, UDP-Glc => UDP-GlcA => UDP-GalA (module M00999, complete in this genome)
Step 1: UDP-glucose => UDP-glucuronate. UDP-glucose + H2O + 2 NAD+ <=> UDP-glucuronate + 2 NADH + 2 H+ (R00286, EC 1.1.1.22). Catalysed by UDPglucose 6-dehydrogenase: sS8_1029.
Step 2: UDP-glucuronate <=> UDP-D-galacturonate (R01385, EC 5.1.3.6). Catalysed by UDP-glucuronate 4-epimerase: sS8_2343.

Further reactions
D-Glucuronolactone <=> D-Glucarate. D-Glucuronolactone + NAD+ + 2 H2O <=> D-Glucarate + NADH + H+ (R02957, EC 1.2.1.3). Catalysed by aldehyde dehydrogenase (NAD+): sS8_0817.
2,5-Dioxopentanoate <=> 2-Oxoglutarate. 2,5-Dioxopentanoate + NADP+ + H2O <=> 2-Oxoglutarate + NADPH + H+ (R00264, EC 1.2.1.3). Catalysed by aldehyde dehydrogenase (NAD+): sS8_0817.

Modules complete in this genome
UDP-GlcA/GalA biosynthesis, UDP-Glc => UDP-GlcA => UDP-GalA (M00999)
